Glycerol degradation via glycerol kinase pathway in Acetobacter pasteurianus NBRC 3278

Class: Polyol metabolism. Proteins placed by automatic annotation (unreviewed entries).

Sub-pathway: sn-glycerol 3-phosphate from glycerol
Step 1 of 1: glycerol kinase (EC 2.7.1.30). Genes: glpK (NBRC3278_1192, A0A401X2T3)
  glycerol + ATP = sn-glycerol 3-phosphate + ADP + H(+) [RHEA:21644]
